Ubiquinone and other terpenoid-quinone biosynthesis in Citrobacter sedlakii
Subsystem of 67826.48 (emmamglass/ProbioticsAndWomensHealth), a genome-scale metabolic model of Citrobacter sedlakii. It holds 32 reactions and 44 genes.
The model file names no subsystems; reactions are grouped by the subsystem or pathway that their identifiers have in BiGG, VMH, KEGG or MetaCyc, so a group may be only a fragment of its pathway.
The model names genes by KEGG entries, such as salr:FQU85_02275. These are probably homologs, not this organism's own genes.

1. S-Adenosyl-L-Methione:Demethylmenaquinone Methyltransferase, EC 2.1.1.163
   2dmmq7 + S-Adenosyl-L-methionine ⇌ mql7 + S-Adenosyl-homocysteine + H+  (cytosol)
   Genes: salr:FQU85_02275 or fbu:UJ101_01854 or caf:AL524_03625

2. R08774, EC 2.1.1.201
   S-Adenosyl-L-methionine + 2-Polyprenyl-6-methoxy-1,4-benzoquinone ⇌ 2-Polyprenyl-3-methyl-6-methoxy-1,4-benzoquinone + S-Adenosyl-homocysteine + H+  (cytosol)
   Genes: salr:FQU85_02275 or fbu:UJ101_01854 or caf:AL524_03625

3. S-adenosyl-L-methione:demethylmenaquinol methyltransferase, EC 2.1.1.163
   Demethylmenaquinol + S-Adenosyl-L-methionine ⇌ Menaquinol + S-Adenosyl-homocysteine + H+  (cytosol)
   Genes: salr:FQU85_02275 or fbu:UJ101_01854 or caf:AL524_03625

4. R05614, EC 2.1.1.64
   S-Adenosyl-L-methionine + 2-Octaprenyl-3-methyl-5-hydroxy-6-methoxy-1,4-benzoquinone ⇌ Ubiquinone-8 + S-Adenosyl-homocysteine + 3 H+  (cytosol)
   Genes: dmg:GY50_0572 or cir:C2U53_27155 or pfla:Pflav_035270 or sphm:G432_17560

5. S-Adenosyl-L-Methionine:3-(All-Trans-Octaprenyl)Benzene-1,2-Diol 2-O-Methyltransferase, EC 2.1.1.222
   2-Octaprenyl-6-hydroxyphenol + S-Adenosyl-L-methionine ⇌ 2-Octaprenyl-6-methoxyphenol + S-Adenosyl-homocysteine + H+  (cytosol)
   Genes: dmg:GY50_0572 or cir:C2U53_27155 or pfla:Pflav_035270 or sphm:G432_17560

6. S-Adenosyl-L-Methionine:3-Polyprenylcatechol 1-O-Methyltransferase;, EC 2.1.1.-, 2.1.1.222
   3-Polyprenylcatechol + S-Adenosyl-L-methionine ⇌ 2-Polyprenyl-6-methoxyphenol + S-Adenosyl-homocysteine + H+  (cytosol)
   Genes: dmg:GY50_0572 or cir:C2U53_27155 or pfla:Pflav_035270 or sphm:G432_17560

7. R08781, EC 2.1.1.114, 2.1.1.64
   S-Adenosyl-L-methionine + 2-Polyprenyl-3-methyl-5-hydroxy-6-methoxy-1,4-benzoquinone ⇌ S-Adenosyl-homocysteine + Q  (cytosol)
   Genes: dmg:GY50_0572 or cir:C2U53_27155 or pfla:Pflav_035270 or sphm:G432_17560

8. R08773, EC 1.14.13.-
   O2 + 2-Polyprenyl-6-methoxyphenol ⇌ 2-Polyprenyl-6-methoxy-1,4-benzoquinone + H2O  (cytosol)
   Genes: cro:ROD_49261

9. Nadh:Menaquinone Oxidoreductase, EC 1.6.5.2
   NADH + H+ + mql7 ⇌ NAD + Menaquinol  (cytosol)
   Genes: cko:CKO_02047 or rsp:RSP_3025 or dgi:Desgi_2643 or meth:MBMB1_1731 or esj:SJ05684_b55300 or dat:HRM2_16600 or cro:ROD_32661

10. R08775, EC 1.14.13.-
   NADPH + O2 + 2-Polyprenyl-3-methyl-6-methoxy-1,4-benzoquinone ⇌ 2-Polyprenyl-3-methyl-5-hydroxy-6-methoxy-1,4-benzoquinone + H2O + NADP  (cytosol)
   Genes: cro:ROD_06751 or haxi:HAALTHF_26530n

11. rxn03397_c, EC 2.1.1.201
   2-Octaprenyl-6-methoxy-1,4-benzoquinone + S-Adenosyl-L-methionine → 2-Octaprenyl-3-methyl-6-methoxy-1,4-benzoquinone + S-Adenosyl-homocysteine + H+  (cytosol)
   Genes: salr:FQU85_02275 or fbu:UJ101_01854 or caf:AL524_03625

12. 2-Octaprenyl-3-Methyl-6-Methoxy-1,4-Benzoquinone ,Nadph2:Oxygen Oxidoreductase, EC 1.14.13.-
   NADPH + O2 + 3 H+ + 2-Octaprenyl-3-methyl-6-methoxy-1,4-benzoquinone → 2-Octaprenyl-3-methyl-5-hydroxy-6-methoxy-1,4-benzoquinone + H2O + NADP  (cytosol)
   Genes: cro:ROD_06751

13. Tyrosine Transaminase, EC 2.6.1.1, 2.6.1.5, 2.6.1.57
   L-Tyrosine + 2-Oxoglutarate ⇌ L-Glutamate + p-hydroxyphenylpyruvate  (cytosol)
   Genes: pmut:DPM13_18890 or cro:ROD_21591 or cro:ROD_09971 or cfar:CI104_23330

14. 4-hydroxy-3-polyprenylbenzoate carboxy-lyase, EC 4.1.1.-
   2-Polyprenylphenol + CO2 ⇌ 4-Hydroxy-3-polyprenylbenzoate + H+  (cytosol)
   Genes: cir:C2U53_10395 or cama:F384_14915 or caf:AL524_10560

15. Polyisopentenylpyrolinate:4-hydroxybenzoate nonaprenyltransferase, EC 2.5.1.-, 2.5.1.39
   Polyprenyl diphosphate + 4-Hydroxybenzoate ⇌ PPi + H+ + 4-Hydroxy-3-polyprenylbenzoate  (cytosol)
   Genes: cfd:CFNIH1_07870

16. chorismate pyruvate-lyase (4-hydroxybenzoate-forming), EC 4.1.3.40
   Chorismate → Pyruvate + 4-Hydroxybenzoate  (cytosol)
   Genes: caf:AL524_05070

17. All-Trans-Octaprenyl-Diphosphate:4-Hydroxybenzoate 3-Octaprenyltransferase, EC 2.5.1.-, 2.5.1.39
   4-Hydroxybenzoate + Farnesylfarnesylgeraniol → 3-Octaprenyl-4-hydroxybenzoate + PPi + H+  (cytosol)
   Genes: cfd:CFNIH1_07870

18. RXN-2562, EC 2.1.1.95
   delta-Tocopherol + S-Adenosyl-L-methionine → beta-Tocopherol + S-Adenosyl-homocysteine + H+  (cytosol)
   Genes: moc:BB934_00915

19. S-adenosyl-L-methionine:gamma-tocopherol 5-O-methyltransferase, EC 2.1.1.95
   gamma-Tocopherol + S-Adenosyl-L-methionine → Vitamin E + S-Adenosyl-homocysteine + H+  (cytosol)
   Genes: moc:BB934_00915

20. rxn03394, EC 1.14.13.-
   2-Octaprenylphenol + NADPH + O2 + H+ → 2-Octaprenyl-6-hydroxyphenol + H2O + NADP  (cytosol)
   Genes: cro:ROD_49271

21. 2-polyprenylphenol,NADPH:oxygen oxidoreductase (6-hydroxylating)
   NADPH + O2 + H+ + 2-Polyprenylphenol ⇌ H2O + NADP + 3-Polyprenylcatechol  (cytosol)
   Genes: cro:ROD_49271

22. Menf, EC 5.4.4.2, 5.4.99.6
   Chorismate ⇌ Isochorismate  (cytosol)
   Genes: cfar:CI104_17465 or caf:AL524_19670

23. Sephchc Synthase, EC 2.2.1.9
   Isochorismate + 2-Oxoglutarate + H+ → 2-Succinyl-5-enolpyruvyl-6-hydroxy-3-cyclohexene-1-carboxylate + CO2  (cytosol)
   Genes: cro:ROD_26711

24. 5-Enolpyruvoyl-6-Hydroxy-2-Succinylcyclohex-3-Ene-1-Carboxylate Pyruvate-Lyase [(1R,6R)-6-Hydroxy-2-Succinylcyclohexa-2,4-Diene-1-Carboxylate-Forming], EC 4.2.99.20
   2-Succinyl-5-enolpyruvyl-6-hydroxy-3-cyclohexene-1-carboxylate → Pyruvate + SHCHC  (cytosol)
   Genes: cro:ROD_26701

25. (1R,6R)-6-hydroxy-2-succinylcyclohexa-2,4-diene-1-carboxylate hydrolyase (2-succinylbenzoate-forming), EC 4.2.1.113
   SHCHC → H2O + Succinylbenzoate  (cytosol)
   Genes: sea:SeAg_B2442 or lff:LBFF_1831

26. O-Succinylbenzoate:CoA ligase (AMP-forming), EC 6.2.1.26
   Succinylbenzoate + ATP + CoA → Succinylbenzoyl-CoA + PPi + AMP + H+  (cytosol)
   Genes: cro:ROD_26671

27. Naphthoate Synthase, EC 4.1.3.36
   Succinylbenzoyl-CoA + H+ ⇌ 1,4-Dihydroxy-2-naphthoyl-CoA + H2O  (cytosol)
   Genes: sty:STY2537

28. 1,4-dihydroxy-2-naphthoyl-CoA hydrolase, EC 3.1.2.28
   H2O + 1,4-Dihydroxy-2-naphthoyl-CoA → 1-4-Dihydroxy-2-naphthoate + CoA + H+  (cytosol)
   Genes: tvi:Thivi_1876 or caf:AL524_16105 or lbq:CKQ53_17125 or amq:AMETH_6201

29. rxn04673, EC 2.5.1.-
   1-4-Dihydroxy-2-naphthoate + Phytyl diphosphate → Demethylphylloquinone + CO2 + PPi + 2 H+  (cytosol)
   Genes: cro:ROD_38161

30. rxn04674, EC 2.1.1.163
   Demethylphylloquinone + S-Adenosyl-L-methionine → Vitamin K1 + S-Adenosyl-homocysteine + H+  (cytosol)
   Genes: salr:FQU85_02275 or fbu:UJ101_01854 or caf:AL524_03625

31. R08588, EC 1.21.-.-
   Dehypoxanthine futalosine → Cyclic de-hypoxanthine futalosine + 2 H+  (cytosol)
   Genes: tts:Ththe16_1102

32. 4-Hydroxybenzoyl-CoA hydrolase, EC 3.1.2.23
   4-Hydroxybenzoyl-CoA + H2O → CoA + H+ + 4-Hydroxybenzoate  (cytosol)
   Genes: pfl:PFL_4762 or axo:NH44784_015901

Genes: salr:FQU85_02275, fbu:UJ101_01854, caf:AL524_03625, cko:CKO_02047, rsp:RSP_3025, dgi:Desgi_2643, meth:MBMB1_1731, esj:SJ05684_b55300, dat:HRM2_16600, cro:ROD_32661, cro:ROD_06751, haxi:HAALTHF_26530n, pmut:DPM13_18890, cro:ROD_21591, cro:ROD_09971, cfar:CI104_23330, sty:STY2537, dmg:GY50_0572, cir:C2U53_27155, pfla:Pflav_035270, sphm:G432_17560, tvi:Thivi_1876, caf:AL524_16105, lbq:CKQ53_17125, amq:AMETH_6201, cro:ROD_26711, cir:C2U53_10395, cama:F384_14915, caf:AL524_10560, cro:ROD_26671, cfd:CFNIH1_07870, sea:SeAg_B2442, lff:LBFF_1831, caf:AL524_05070, moc:BB934_00915, cro:ROD_49271, cro:ROD_49261, cro:ROD_26701, cfar:CI104_17465, caf:AL524_19670, cro:ROD_38161, tts:Ththe16_1102, pfl:PFL_4762, axo:NH44784_015901